Organism: Pisum sativum
Source: MapMan bin assignment (PLAZA 5.0)

Component (1):
Psat6g106240

Component (1):
Psat0s3930g0080

MapMan bin: Protein biosynthesis > translation initiation > mRNA loading > eIF-iso4F unwinding complex
Identifier: 17.4.2.4
Parent bin: Protein biosynthesis > translation initiation > mRNA loading
Child terms with annotated genes: Protein biosynthesis > translation initiation > mRNA loading > eIF-iso4F unwinding complex > component eIF-iso4E (1); Protein biosynthesis > translation initiation > mRNA loading > eIF-iso4F unwinding complex > component eIF-iso4G (1)
